MapMan bin: Cell cycle organisation > cytokinesis > endoplasmic reticulum (ER) reorganisation > ER-associated protein (Reticulon)
Species: Chenopodium quinoa
Database: MapMan bin assignment (PLAZA 5.0)
Identifier: 13.4.5.1
Parent bin: Cell cycle organisation > cytokinesis > endoplasmic reticulum (ER) reorganisation

Genes assigned to this bin (16):
AUR62004418, AUR62010303, AUR62010768, AUR62015165, AUR62021082, AUR62022624, AUR62024919, AUR62025765, AUR62030625, AUR62039083, AUR62041357, LOC110693899, LOC110701993, LOC110715104, LOC110718494, LOC110722618
